A KEGG organism pathway
Organism: Acidithiobacillus ferruginosus (Prokaryotes > Bacteria > other Pseudomonadota > Acidithiobacillus)
Genes are placed on KEGG's reference pathway by orthology. The organism may not use every step.
Only part of this genome's gene assignments is listed here.

## Reaction sequence 1 (genes listed for only part of it)
1. GTP => Formamidopyrimidine nucleoside triphosphate. GTP + H2O <=> Formamidopyrimidine nucleoside triphosphate (R00428, EC 3.5.4.16). Catalysed by GTP cyclohydrolase IB: folE2 (HF292_008090).
2. Formamidopyrimidine nucleoside triphosphate => 2,5-Diaminopyrimidine nucleoside triphosphate. Formamidopyrimidine nucleoside triphosphate + H2O <=> 2,5-Diaminopyrimidine nucleoside triphosphate + Formate (R05046, EC 3.5.4.16). Catalysed by GTP cyclohydrolase IB: folE2.
3. 2,5-Diaminopyrimidine nucleoside triphosphate <=> 2,5-Diamino-6-(5'-triphosphoryl-3',4'-trihydroxy-2'-oxopentyl)-amino-4-oxopyrimidine (R05048, EC 3.5.4.16). Catalysed by GTP cyclohydrolase IB: folE2.
4. 2,5-Diamino-6-(5'-triphosphoryl-3',4'-trihydroxy-2'-oxopentyl)-amino-4-oxopyrimidine => 7,8-Dihydroneopterin 3'-triphosphate. 7,8-Dihydroneopterin 3'-triphosphate + H2O <=> 2,5-Diamino-6-(5'-triphosphoryl-3',4'-trihydroxy-2'-oxopentyl)-amino-4-oxopyrimidine (R04639, EC 3.5.4.16). Catalysed by GTP cyclohydrolase IB: folE2.
5. 7,8-Dihydroneopterin 3'-triphosphate => 6-Carboxy-5,6,7,8-tetrahydropterin. Reaction R09959.
6. 6-Carboxy-5,6,7,8-tetrahydropterin => 7-Carboxy-7-carbaguanine. 6-Carboxy-5,6,7,8-tetrahydropterin <=> 7-Carboxy-7-carbaguanine + Ammonia (R10002, EC 4.3.99.3). Catalysed by 7-carboxy-7-deazaguanine synthase: queE (HF292_000430).
7. 7-Carboxy-7-carbaguanine => 7-Cyano-7-carbaguanine. 2 ATP + Ammonia + 7-Carboxy-7-carbaguanine <=> 2 AMP + 2 Diphosphate + 7-Cyano-7-carbaguanine (R09978, EC 6.3.4.20). Catalysed by 7-cyano-7-deazaguanine synthase: queC (HF292_000425).
8. 7-Cyano-7-carbaguanine => 7-Aminomethyl-7-carbaguanine. 7-Aminomethyl-7-carbaguanine + 2 NADP+ <=> 7-Cyano-7-carbaguanine + 2 NADPH + 2 H+ (R07605, EC 1.7.1.13). Catalysed by 7-cyano-7-deazaguanine reductase: queF (HF292_004720).

## Further reactions
  7,8-Dihydroneopterin => 6-(Hydroxymethyl)-7,8-dihydropterin. 7,8-Dihydroneopterin <=> Glycolaldehyde + 6-(Hydroxymethyl)-7,8-dihydropterin (R03504, EC 4.1.2.25). Catalysed by 7,8-dihydroneopterin aldolase/epimerase/oxygenase: folB (HF292_000710).
  6-(Hydroxymethyl)-7,8-dihydropterin => Dihydropteroate. 6-(Hydroxymethyl)-7,8-dihydropterin + 4-Aminobenzoate <=> Dihydropteroate + H2O (R03066, EC 2.5.1.15). Catalysed by dihydropteroate synthase: folP (HF292_011710).
  6-Hydroxymethyl-7,8-dihydropterin diphosphate => Dihydropteroate. 6-Hydroxymethyl-7,8-dihydropterin diphosphate + 4-Aminobenzoate <=> Diphosphate + Dihydropteroate (R03067, EC 2.5.1.15). Catalysed by dihydropteroate synthase: folP.
  GTP => 2,5-Diamino-6-(5-phospho-D-ribosylamino)pyrimidin-4(3H)-one. GTP + 4 H2O <=> Formate + 2,5-Diamino-6-(5-phospho-D-ribosylamino)pyrimidin-4(3H)-one + 2 Orthophosphate (R00425, EC 3.5.4.25). Catalysed by 3,4-dihydroxy 2-butanone 4-phosphate synthase / GTP cyclohydrolase II: ribB (HF292_002240).
  GTP => (8S)-3',8-Cyclo-7,8-dihydroguanosine 5'-triphosphate. GTP + S-Adenosyl-L-methionine + Reduced acceptor <=> (8S)-3',8-Cyclo-7,8-dihydroguanosine 5'-triphosphate + 5'-Deoxyadenosine + L-Methionine + Acceptor (R09394, EC 4.1.99.22). Catalysed by GTP 3',8-cyclase: moaA (HF292_010990).
  (8S)-3',8-Cyclo-7,8-dihydroguanosine 5'-triphosphate => Precursor Z. (8S)-3',8-Cyclo-7,8-dihydroguanosine 5'-triphosphate + H2O <=> Precursor Z + Diphosphate (R11372, EC 4.6.1.17). Catalysed by cyclic pyranopterin monophosphate synthase: moaC (HF292_011000).
  7,8-Dihydroneopterin => 7,8-Dihydroxanthopterin. 7,8-Dihydroneopterin + Oxygen <=> 7,8-Dihydroxanthopterin + Formate + Glycolaldehyde (R11037, EC 1.13.11.81). Catalysed by 7,8-dihydroneopterin aldolase/epimerase/oxygenase: folB.
  7,8-Dihydroneopterin <=> 7,8-Dihydromonapterin (R11073, EC 5.1.99.8). Catalysed by 7,8-dihydroneopterin aldolase/epimerase/oxygenase: folB.
  Chorismate => 4-Amino-4-deoxychorismate. Chorismate + L-Glutamine <=> 4-Amino-4-deoxychorismate + L-Glutamate (R01716, EC 2.6.1.85). Catalysed by para-aminobenzoate synthetase component I: pabB (HF292_003505).
  4-Amino-4-deoxychorismate => 4-Aminobenzoate. 4-Amino-4-deoxychorismate <=> 4-Aminobenzoate + Pyruvate (R05553, EC 4.1.3.38). Catalysed by 4-amino-4-deoxychorismate lyase: pabC (HF292_007710).

Name of this pathway: Folate biosynthesis - Acidithiobacillus ferruginosus
KEGG pathway afer00790
Class: Metabolism > Metabolism of cofactors and vitamins
